Nutrient uptake > metal homeostasis > iron > regulation
Panicum hallii, MapMan bin assignment (PLAZA 5.0)

Identifier: 25.4.2.1
Parent bin: Nutrient uptake > metal homeostasis > iron
Child terms with annotated genes: Nutrient uptake > metal homeostasis > iron > regulation > iron-binding sensor (HRZ/BRUTUS) (2); Nutrient uptake > metal homeostasis > iron > regulation > signal transduction factor (PRI1) (4); Nutrient uptake > metal homeostasis > iron > regulation > IRT1-ubiquitin ligase (IDF1) (2); Nutrient uptake > metal homeostasis > iron > regulation > iron homeostasis regulator (POPEYE) (4); Nutrient uptake > metal homeostasis > iron > regulation > iron uptake regulator (FIT) (2); Nutrient uptake > metal homeostasis > iron > regulation > bHLH-Ib-class iron/copper homeostasis regulator (2); Nutrient uptake > metal homeostasis > iron > regulation > bHLH-IVa-class iron homeostasis regulator (8)

Nutrient uptake > metal homeostasis > iron > regulation > iron-binding sensor (HRZ/BRUTUS) (2):
- Pahal.3G190700
- Pahal.5G200400

Nutrient uptake > metal homeostasis > iron > regulation > signal transduction factor (PRI1) (4):
- Pahal.1G012100
- Pahal.2G399500
- Pahal.3G255500
- Pahal.6G027500

Nutrient uptake > metal homeostasis > iron > regulation > IRT1-ubiquitin ligase (IDF1) (2):
Pahal.1G393300, Pahal.1G393200

Nutrient uptake > metal homeostasis > iron > regulation > iron homeostasis regulator (POPEYE) (4):
Pahal.9G448000, Pahal.8G225500, Pahal.1G204700, Pahal.2G456100

Nutrient uptake > metal homeostasis > iron > regulation > iron uptake regulator (FIT) (2):
- Pahal.7G119600
- Pahal.7G119700

Nutrient uptake > metal homeostasis > iron > regulation > bHLH-Ib-class iron/copper homeostasis regulator (2):
- Pahal.5G016500
- Pahal.9G532100

Nutrient uptake > metal homeostasis > iron > regulation > bHLH-IVa-class iron homeostasis regulator (8):
- Pahal.3G111800
- Pahal.3G508700
- Pahal.8G069300
- Pahal.9G106400
- Pahal.9G139200
- Pahal.9G139300
- Pahal.9G139400
- Pahal.9G543500
